Osmoregulated periplasmic glucan (OPG) biosynthesis in Sphingobium indicum UT26S

Class: Glycan metabolism. Proteins placed by automatic annotation (unreviewed entries).

Other members. Genes: SJA_C1-30870 (D4Z5N9)
